MapMan bin: Vesicle trafficking > retrograde trafficking > Coat protein I (COPI) coatomer machinery > coat protein recruiting > ARF-GTPase activation
Species: Marchantia polymorpha
Database: MapMan bin assignment (MapMan store resource 538)
Identifier: 22.2.1.2.3
Parent bin: Vesicle trafficking > retrograde trafficking > Coat protein I (COPI) coatomer machinery > coat protein recruiting
Child terms with annotated genes: Vesicle trafficking > retrograde trafficking > Coat protein I (COPI) coatomer machinery > coat protein recruiting > ARF-GTPase activation > class I ARF-GAP protein (1); Vesicle trafficking > retrograde trafficking > Coat protein I (COPI) coatomer machinery > coat protein recruiting > ARF-GTPase activation > class II ARF-GAP protein (3)

Vesicle trafficking > retrograde trafficking > Coat protein I (COPI) coatomer machinery > coat protein recruiting > ARF-GTPase activation > class I ARF-GAP protein (1):
mapoly0014s0145

Vesicle trafficking > retrograde trafficking > Coat protein I (COPI) coatomer machinery > coat protein recruiting > ARF-GTPase activation > class II ARF-GAP protein (3):
- mapoly0041s0037
- mapoly0063s0097
- mapoly0088s0018
